Organism: Setaria italica
Source: MapMan bin assignment (PLAZA 5.0)

Genes assigned to this bin (2):
- Seita.5G327000
- Seita.9G041700

MapMan bin: Lipid metabolism > lipid degradation > triacylglycerol lipase activities > diacyl-/triacylglycerol lipase activities > lipase (Patatin/SDP)
Identifier: 5.7.1.2.1
Parent bin: Lipid metabolism > lipid degradation > triacylglycerol lipase activities > diacyl-/triacylglycerol lipase activities
